# Chromatin organisation > DNA methylation > RNA-independent DNA methylation > ASI1-AIPP1-EDM2 chromatin silencing regulator complex > component AIPP1/EDM3

Organism: Vaccinium macrocarpon
Source: MapMan bin assignment (PLAZA 5.0)

Genes assigned to this bin (3):
- vmacro04174
- vmacro01004
- vmacro23050

Identifier: 12.5.2.5.2
Parent bin: Chromatin organisation > DNA methylation > RNA-independent DNA methylation > ASI1-AIPP1-EDM2 chromatin silencing regulator complex
